L-leucine biosynthesis in Brenneria corticis

Class: Amino-acid biosynthesis. Proteins placed by automatic annotation (unreviewed entries).

Sub-pathway: L-leucine from 3-methyl-2-oxobutanoate
Step 1 of 4: 2-isopropylmalate synthase (EC 2.3.3.13). Genes: leuA (DDT56_08905, A0A2U1U5B3)
  3-methyl-2-oxobutanoate + acetyl-CoA + H2O = (2S)-2-isopropylmalate + CoA + H(+) [RHEA:21524]
Step 2 of 4: 3-isopropylmalate dehydratase (EC 4.2.1.33). Genes: leuD (DDT56_08890, A0A2U1U5A6), leuC (DDT56_08895, A0A2U1U5D8)
  (2R,3S)-3-isopropylmalate = (2S)-2-isopropylmalate [RHEA:32287]
Step 3 of 4: 3-isopropylmalate dehydrogenase (EC 1.1.1.85). Genes: leuB (DDT56_08900, A0A2U1U5A3)
  (2R,3S)-3-isopropylmalate + NAD(+) = 4-methyl-2-oxopentanoate + CO2 + NADH [RHEA:32271]
Step 4 of 4: branched-chain-amino-acid transaminase (EC 2.6.1.42). Genes: ilvE (DDT56_23685, A0A2U1TJE4)
  L-isoleucine + 2-oxoglutarate = (S)-3-methyl-2-oxopentanoate + L-glutamate [RHEA:24801]
  L-leucine + 2-oxoglutarate = 4-methyl-2-oxopentanoate + L-glutamate [RHEA:18321]
  L-valine + 2-oxoglutarate = 3-methyl-2-oxobutanoate + L-glutamate [RHEA:24813]
